A KEGG organism pathway
Organism: Ruania alkalisoli (Prokaryotes > Bacteria > Actinomycetota > Ruania)
Genes are placed on KEGG's reference pathway by orthology. The organism may not use every step.

[Genes]
  IM660_10700: N-acetylmuramoyl-L-alanine amidase [K01448; EC 3.5.1.28]
  IM660_00565: peptidylprolyl isomerase [K03767; EC 5.2.1.8]

The pathway described above: Cationic antimicrobial peptide (CAMP) resistance - Ruania alkalisoli
KEGG pathway halt01503
Class: Human Diseases > Drug resistance: antimicrobial
